Organism: Coniochaeta ligniaria NRRL 30616. Proteins placed by automatic annotation (unreviewed entries).

Sub-pathway: (S)-lactate from pyruvate
Step 1 of 1: L-lactate dehydrogenase (EC 1.1.1.27). Genes: CONLIGDRAFT_68388 (A0A1J7J8K6)
  (S)-lactate + NAD(+) = pyruvate + NADH + H(+) [RHEA:23444]

Pathway: pyruvate fermentation to lactate (fermentation) in Coniochaeta ligniaria NRRL 30616.
